EMBL GEMs Halomonas cupida DSM 4740: Pyruvate metabolism
Organism: Halomonas cupida DSM 4740
11 reactions and 16 genes.
The model file names no subsystems; reactions are grouped by the subsystem or pathway that their identifiers have in BiGG, VMH, KEGG or MetaCyc, so a group may be only a fragment of its pathway.

1. Acetate kinase, EC 2.7.2.15
   Acetate + ATP ⇌ Acetyl phosphate + ADP  (cytosol)
   Genes: WP_073433881.1

2. Phosphotransacetylase, EC 2.3.1.8
   Acetyl-CoA + Phosphate ⇌ Acetyl phosphate + Coenzyme A  (cytosol)
   Genes: WP_073433882.1 or WP_073433902.1

3. Acetyl-CoA synthetase, EC 6.2.1.1
   Acetate + ATP + Coenzyme A → Acetyl-CoA + AMP + Diphosphate  (cytosol)
   Genes: WP_073435526.1

4. Acetaldehyde dehydrogenase (acetylating), EC 1.2.1.10
   Acetaldehyde + Coenzyme A + Nicotinamide adenine dinucleotide ⇌ Acetyl-CoA + H+ + Nicotinamide adenine dinucleotide - reduced  (cytosol)
   Genes: WP_073437287.1 or WP_073437288.1

5. Acetaldehyde dehydrogenase
   Acetyl-CoA + 2 H+ + 2 Nicotinamide adenine dinucleotide - reduced → Coenzyme A + Ethanol + 2 Nicotinamide adenine dinucleotide  (cytosol)
   Genes: WP_073437287.1 or WP_073437288.1

6. Alcohol dehydrogenase (ethanol), EC 1.1.1.71
   Ethanol + Nicotinamide adenine dinucleotide ⇌ Acetaldehyde + H+ + Nicotinamide adenine dinucleotide - reduced  (cytosol)
   Genes: WP_073433358.1 or WP_073434989.1 or WP_073435384.1 or WP_073435504.1 or WP_073437287.1

7. Alcohol dehydrogenase  reverse rxn  acetaldehyde   ethanol, EC 1.1.1.71
   Acetaldehyde + H+ + Nicotinamide adenine dinucleotide - reduced → Ethanol + Nicotinamide adenine dinucleotide  (cytosol)
   Genes: WP_073435384.1 or WP_073435504.1 or WP_073437288.1

8. Aldose reductase (acetol)
   Acetol + H+ + Nicotinamide adenine dinucleotide phosphate - reduced → (S)-Propane-1,2-diol + Nicotinamide adenine dinucleotide phosphate  (cytosol)
   Genes: WP_073436739.1

9. D-Lactaldehyde NAD+ oxidoreductase (glutathione-formylating)
   Reduced glutathione + D-Lactaldehyde + Nicotinamide adenine dinucleotide ⇌ H+ + (R)-S-Lactoylglutathione + Nicotinamide adenine dinucleotide - reduced  (cytosol)
   Genes: WP_073434989.1

10. D-lactate dehydrogenase, EC 1.1.1.28
   D-Lactate + Nicotinamide adenine dinucleotide ⇌ H+ + Nicotinamide adenine dinucleotide - reduced + Pyruvate  (cytosol)
   Genes: WP_073434603.1

11. Oxaloacetate decarboxylase, EC 4.1.1.3
   H+ + Oxaloacetate → CO2 + Pyruvate  (cytosol)
   Genes: WP_073434944.1 or (WP_073435022.1 and WP_073435023.1 and WP_073435024.1)

Genes: WP_073437287.1, WP_073437288.1, WP_073433881.1, WP_073435526.1, WP_073435384.1, WP_073435504.1, WP_073433358.1, WP_073434989.1, WP_073436739.1, WP_073434603.1, WP_073434944.1, WP_073435022.1, WP_073435023.1, WP_073435024.1, WP_073433882.1, WP_073433902.1